Organism: Vallitalea pronyensis. Proteins placed by automatic annotation (unreviewed entries).

Member: N-acetylmuramic acid 6-phosphate etherase (EC 4.2.1.126). Genes: murQ (HZI73_08390, A0A8J8SG82)
  N-acetyl-D-muramate 6-phosphate + H2O = N-acetyl-D-glucosamine 6-phosphate + (R)-lactate [RHEA:26410]

Pathway: N-acetylmuramate degradation (amino-sugar metabolism) in Vallitalea pronyensis.
